(R)-mevalonate degradation in Streptococcus chosunensis

Class: Metabolic intermediate metabolism. Proteins placed by automatic annotation (unreviewed entries).

Sub-pathway: (S)-3-hydroxy-3-methylglutaryl-CoA from (R)-mevalonate
Step 1 of 1: hydroxymethylglutaryl-CoA reductase (EC 1.1.1.88). Genes: D7D54_04925 (A0A3B0BJQ1)
  (R)-mevalonate + 2 NAD(+) + CoA = (3S)-3-hydroxy-3-methylglutaryl-CoA + 2 NADH + 2 H(+) [RHEA:14833]
